Organism: Cobetia marina JCM 21022, genome GCF_001720485.1 (Gammaproteobacteria); 2 of 3 orthologous groups of one pathway present.

- SrkA, Homoserine kinase (COG2334; EC 2.7.1.39): BFX80_RS11240 (WP_240499547.1, 362 aa), BFX80_RS13500 (WP_084209172.1, 365 aa), BFX80_RS16465 (WP_084209458.1, 320 aa)
- ThrC, Threonine synthase (COG0498; EC 4.2.3.1): BFX80_RS01325 (WP_084207791.1, 463 aa)
Not found in this genome: ThrB (COG0083)

Pathway or system: Threonine biosynthesis.
